Organism: Sulfuritalea hydrogenivorans sk43H DSM 22779, genome GCF_000828635.1 (Betaproteobacteria); 40 of 67 orthologous groups of one pathway present.

- DusA, tRNA-dihydrouridine synthase (COG0042; EC 1.3.1.91): SUTH_RS03920 (WP_041097247.1, 340 aa), SUTH_RS05885 (WP_231851107.1, 334 aa)
  (1) 5,6-dihydrouridine(20) in tRNA + NADP(+) = uridine(20) in tRNA + NADPH + H(+). (2) 5,6-dihydrouridine(20) in tRNA + NAD(+) = uridine(20) in tRNA + NADH + H(+)
- MiaA, tRNA A37 N6-isopentenylltransferase MiaA (COG0324; EC 2.5.1.75): SUTH_RS13275 (WP_041099868.1, 311 aa)
  adenosine(37) in tRNA + dimethylallyl diphosphate = N(6)-dimethylallyladenosine(37) in tRNA + diphosphate
- MiaB, tRNA A37 methylthiotransferase MiaB (COG0621; EC 2.8.4.3): SUTH_RS13145 (WP_041099828.1, 452 aa), SUTH_RS15565 (WP_041100517.1, 447 aa)
  N(6)-dimethylallyladenosine(37) in tRNA + (sulfur carrier)-SH + AH2 + 2 S-adenosyl-L-methionine = 2-methylsulfanyl-N(6)-dimethylallyladenosine(37) in tRNA + (sulfur carrier)-H + 5'-deoxyadenosine + L-methionine + A + S-adenosyl-L-homocysteine + 2 H(+)
- TsaB, tRNA A37 threonylcarbamoyladenosine modification protein TsaB (COG1214): SUTH_RS11225 (WP_041099313.1, 229 aa)
- TsaC, tRNA A37 threonylcarbamoyladenosine synthetase subunit TsaC/SUA5/YrdC (COG0009; EC 2.7.7.87): SUTH_RS03945 (WP_041097256.1, 323 aa), SUTH_RS07610 (WP_041098325.1, 208 aa)
  L-threonine + hydrogencarbonate + ATP = L-threonylcarbamoyladenylate + diphosphate + H2O
- TsaD, tRNA A37 threonylcarbamoyltransferase TsaD (COG0533; EC 2.3.1.234): SUTH_RS16185 (WP_041100718.1, 338 aa)
  L-threonylcarbamoyladenylate + adenosine(37) in tRNA = N(6)-L-threonylcarbamoyladenosine(37) in tRNA + AMP + H(+)
- TsaE, tRNA A37 threonylcarbamoyladenosine biosynthesis protein TsaE (COG0802): SUTH_RS04085 (WP_041101632.1, 164 aa)
- TcdA, tRNA A37 threonylcarbamoyladenosine dehydratase (COG1179): SUTH_RS00920 (WP_041096372.1, 255 aa), SUTH_RS02380 (WP_041096812.1, 749 aa)
- TrmB, tRNA G46 N7-methylase TrmB (COG0220; EC 2.1.1.33): SUTH_RS01545 (WP_041096552.1, 235 aa), SUTH_RS03170 (WP_197539642.1, 254 aa)
  guanosine(46) in tRNA + S-adenosyl-L-methionine = N(7)-methylguanosine(46) in tRNA + S-adenosyl-L-homocysteine
- TrmD, tRNA G37 N-methylase TrmD (COG0336; EC 2.1.1.228): SUTH_RS13395 (WP_231851018.1, 255 aa)
  guanosine(37) in tRNA + S-adenosyl-L-methionine = N(1)-methylguanosine(37) in tRNA + S-adenosyl-L-homocysteine + H(+)
- MnmA, tRNA U34 2-thiouridine synthase MnmA/TrmU, contains the PP-loop ATPase domain (COG0482; EC 2.8.1.13): SUTH_RS04060 (WP_041097292.1, 366 aa)
  S-sulfanyl-L-cysteinyl-[protein] + uridine(34) in tRNA + AH2 + ATP = 2-thiouridine(34) in tRNA + L-cysteinyl-[protein] + A + AMP + diphosphate + H(+)
- MnmC, tRNA U34 5-methylaminomethyl-2-thiouridine-forming methyltransferase MnmC (COG4121; EC 2.1.1.61): SUTH_RS11780 (WP_041099468.1, 627 aa)
  5-aminomethyl-2-thiouridine(34) in tRNA + S-adenosyl-L-methionine = 5-methylaminomethyl-2-thiouridine(34) in tRNA + S-adenosyl-L-homocysteine + H(+)
- MnmE, tRNA U34 5-carboxymethylaminomethyl modifying GTPase MnmE/TrmE (COG0486): SUTH_RS18085 (WP_041101271.1, 448 aa)
- MnmG, tRNA U34 5-carboxymethylaminomethyl modifying enzyme MnmG/GidA (COG0445): SUTH_RS18075 (WP_041101267.1, 625 aa)
- PcnB, tRNA nucleotidyltransferase/poly(A) polymerase (COG0617; EC 2.7.7.72): SUTH_RS13705 (WP_041100007.1, 450 aa), SUTH_RS17770 (WP_041101169.1, 406 aa)
  a tRNA precursor + 2 CTP + ATP = a tRNA with a 3' CCA end + 3 diphosphate
- QueA, S-adenosylmethionine:tRNA-ribosyltransferase-isomerase (queuine synthetase) (COG0809; EC 2.4.99.17): SUTH_RS13550 (WP_041099955.1, 341 aa)
  7-aminomethyl-7-carbaguanosine(34) in tRNA + S-adenosyl-L-methionine = epoxyqueuosine(34) in tRNA + adenine + L-methionine + 2 H(+)
- QueD, 6-pyruvoyl-tetrahydropterin synthase (COG0720; EC 4.1.2.50): SUTH_RS11850 (WP_041102256.1, 150 aa)
  7,8-dihydroneopterin 3'-triphosphate + H2O = 6-carboxy-5,6,7,8-tetrahydropterin + triphosphate + acetaldehyde + 2 H(+)
- QueE, 7-carboxy-7-deazaguanine synthase NrdG/QueE (COG0602; EC:4.3.99.3): SUTH_RS16420 (WP_052473725.1, 222 aa)
  6-carboxy-5,6,7,8-tetrahydropterin + H(+) = 7-carboxy-7-carbaguanine + NH4(+)
- QueFC, NADPH-dependent 7-cyano-7-deazaguanine reductase QueF, C-terminal domain (COG0780; EC 1.7.1.13): SUTH_RS08625 (WP_041098594.1, 143 aa)
  7-aminomethyl-7-carbaguanine + 2 NADP(+) = 7-cyano-7-carbaguanine + 2 NADPH + 3 H(+)
- QueG, Epoxyqueuosine reductase QueG (queuosine biosynthesis) (COG1600; EC 1.17.99.6): SUTH_RS04080 (WP_148312844.1, 357 aa)
  epoxyqueuosine(34) in tRNA + AH2 = queuosine(34) in tRNA + A + H2O
- SelU, tRNA 2-selenouridine synthase SelU, contains rhodanese domain (COG2603; EC 2.5.1.-): SUTH_RS12275 (WP_084207382.1, 353 aa)
- SpoU, tRNA G18 (ribose-2'-O)-methylase SpoU (COG0566; EC 2.1.1.34): SUTH_RS11245 (WP_041099320.1, 266 aa), SUTH_RS13220 (WP_041099850.1, 245 aa)
  guanosine(18) in tRNA + S-adenosyl-L-methionine = 2'-O-methylguanosine(18) in tRNA + S-adenosyl-L-homocysteine + H(+)
- TadA, tRNA(Arg) A34 adenosine deaminase TadA (COG0590; EC 3.5.4.33): SUTH_RS09225 (WP_041098757.1, 154 aa)
  adenosine(34) in tRNA + H2O + H(+) = inosine(34) in tRNA + NH4(+)
- RluF, tRNA(Tyr)-35 pseudouridylate synthase RluF (COG1187): SUTH_RS05420 (WP_084207533.1, 214 aa), SUTH_RS07430 (WP_041098281.1, 244 aa), SUTH_RS07635 (WP_084207545.1, 295 aa)
- Tgt, Queuine/archaeosine tRNA-ribosyltransferase (COG0343; EC 2.4.2.29): SUTH_RS13545 (WP_041099953.1, 370 aa)
  7-aminomethyl-7-carbaguanine + guanosine(34) in tRNA = 7-aminomethyl-7-carbaguanosine(34) in tRNA + guanine
- TilS, tRNA(Ile)-lysidine synthase TilS/MesJ or tRNA-C32 2-thiocytidine synthase TtcA (COG0037; EC 6.3.4.19;EC 2.8.1.-): SUTH_RS00930 (WP_052473013.1, 305 aa), SUTH_RS05205 (WP_052473280.1, 309 aa)
  cytidine(34) in tRNA(Ile2) + L-lysine + ATP = lysidine(34) in tRNA(Ile2) + AMP + diphosphate + H(+)
- Trm4, tRNA-C34 or C48 C5-methylase Trm4/Trm9 (COG0144; EC:2.1.1.229;EC 2.1.1.-): SUTH_RS00615 (WP_041096279.1, 429 aa), SUTH_RS13235 (WP_041099854.1, 466 aa)
  5-(carboxymethyl)uridine(34) in tRNA + S-adenosyl-L-methionine = 5-(2-methoxy-2-oxoethyl)uridine(34) in tRNA + S-adenosyl-L-homocysteine
- Trm5, tRNA-G37 N-methylase Trm5 (COG2520; EC 2.1.1.228): SUTH_RS13840 (WP_041100053.1, 314 aa)
  guanosine(37) in tRNA + S-adenosyl-L-methionine = N(1)-methylguanosine(37) in tRNA + S-adenosyl-L-homocysteine + H(+)
- Trm7, tRNA-C32/G34 (ribose-2'-O)-methylase Trm7 (COG0293; EC 2.1.1.205): SUTH_RS06675 (WP_231851109.1, 216 aa)
  cytidine(32)/guanosine(34) in tRNA + 2 S-adenosyl-L-methionine = 2'-O-methylcytidine(32)/2'-O-methylguanosine(34) in tRNA + 2 S-adenosyl-L-homocysteine + 2 H(+)
- TrmA, tRNA/tmRNA/rRNA uracil-C5-methylase, TrmA/RlmC/RlmD family (COG2265; EC 2.1.1.35;EC 2.1.1.189;EC 2.1.1.190): SUTH_RS12020 (WP_041099531.1, 432 aa)
  uridine(54) in tRNA + S-adenosyl-L-methionine = 5-methyluridine(54) in tRNA + S-adenosyl-L-homocysteine + H(+); uridine(747) in 23S rRNA + S-adenosyl-L-methionine = 5-methyluridine(747) in 23S rRNA + S-adenosyl-L-homocysteine + H(+); uridine(1939) in 23S rRNA + S-adenosyl-L-methionine = 5-methyluridine(1939) in 23S rRNA + S-adenosyl-L-homocysteine + H(+)
- TrmJ, tRNA-C32,U32 (ribose-2'-O)-methylase TrmJ or a related methyltransferase (COG0565; EC 2.1.1.200): SUTH_RS07955 (WP_041098373.1, 254 aa)
  (1) cytidine(32) in tRNA + S-adenosyl-L-methionine = 2'-O-methylcytidine(32) in tRNA + S-adenosyl-L-homocysteine + H(+). (2) uridine(32) in tRNA + S-adenosyl-L-methionine = 2'-O-methyluridine(32) in tRNA + S-adenosyl-L-homocysteine + H(+)
- Dcm, tRNA-C38 C5-methylase DNMT2/TRDMT1 (COG0270; EC 2.1.1.204): SUTH_RS18870 (WP_197539621.1, 453 aa)
  cytidine(38) in tRNA + S-adenosyl-L-methionine = 5-methylcytidine(38) in tRNA + S-adenosyl-L-homocysteine + H(+)
- CmoM, tRNA-U34 5-carboxymethoxyuridine methylase CmoM (COG2227; EC:2.1.1.-): SUTH_RS09910 (WP_197539569.1, 235 aa), SUTH_RS12295 (WP_231851004.1, 174 aa), SUTH_RS13845 (WP_269450447.1, 283 aa), SUTH_RS13850 (WP_084207415.1, 388 aa), SUTH_RS16775 (WP_041100893.1, 403 aa)
- TapT, tRNA-U47 aminocarboxypropyltransferase TapT (COG1187; EC:2.5.1.25): SUTH_RS05420 (WP_084207533.1, 214 aa), SUTH_RS07430 (WP_041098281.1, 244 aa), SUTH_RS07635 (WP_084207545.1, 295 aa)
  a uridine in tRNA + S-adenosyl-L-methionine = a 3-[(3S)-3-amino-3-carboxypropyl]uridine in tRNA + S-methyl-5'-thioadenosine + H(+)
- TrmL, tRNA(Leu) C34 or U34 (ribose-2'-O)-methylase TrmL, contains SPOUT domain (COG0219; EC 2.1.1.207): SUTH_RS03580 (WP_041097148.1, 154 aa)
  (1) cytidine(34) in tRNA + S-adenosyl-L-methionine = 2'-O-methylcytidine(34) in tRNA + S-adenosyl-L-homocysteine + H(+). (2) 5-carboxymethylaminomethyluridine(34) in tRNA(Leu) + S-adenosyl-L-methionine = 5-carboxymethylaminomethyl-2'-O-methyluridine(34) in tRNA(Leu) + S-adenosyl-L-homocysteine + H(+)
- TrmO, tRNA (Thr-GGU) A37 N6-methylase (COG1720; EC 2.1.1.-): SUTH_RS15645 (WP_197539603.1, 154 aa)
- Trm14, tRNA-G6 N2-methylase Trm14 (COG0116; EC 2.1.1.256): SUTH_RS01340 (WP_041096481.1, 391 aa)
  guanosine(6) in tRNA + S-adenosyl-L-methionine = N(2)-methylguanosine(6) in tRNA + S-adenosyl-L-homocysteine + H(+)
- TruA, tRNA-U38,U39,U40 pseudouridine synthase TruA (COG0101; EC 5.4.99.12): SUTH_RS06460 (WP_041098005.1, 261 aa)
  uridine(38/39/40) in tRNA = pseudouridine(38/39/40) in tRNA
- TruB, tRNA-U55 pseudouridine synthase TruB (COG0130; EC 5.4.99.25): SUTH_RS07660 (WP_041098332.1, 309 aa)
  uridine(55) in tRNA = pseudouridine(55) in tRNA
- Tyw1, Wyosine [tRNA(Phe)-imidazoG37] synthetase (COG0731; EC 4.1.3.44): SUTH_RS11845 (WP_041099489.1, 281 aa)
  N(1)-methylguanosine(37) in tRNA(Phe) + pyruvate + S-adenosyl-L-methionine = 4-demethylwyosine(37) in tRNA(Phe) + 5'-deoxyadenosine + L-methionine + CO2 + H2O
Not found in this genome: MiaE (COG4445), Bud32 (COG3642), Pcc1 (COG2892), Trm11 (COG1041), QueC (COG0603), CCA1 (COG1746), Cgi121 (COG1617), Gcd14 (COG2519), Pus10 (COG1258), SEN2 (COG1676), Tan1 (COG1818), Thg1 (COG4021), TiaS (COG1571), TmcA (COG1444), TmcAL (COG1323), Trl1 (COG5324), TrmFO (COG1206), CmoB (COG0500), TrmK (COG2384), TrmN6 (COG4123), TrmR (COG4122), TrmY (COG1901), Trm1 (COG1867), Trm10 (COG2419), TruD (COG0585), Tyw3 (COG1590),  (COG2117)

Pathway or system: tRNA modification.
